Protein homeostasis > ubiquitin-proteasome system > ubiquitin-fold protein conjugation > HUB conjugation
Chara braunii, MapMan bin assignment (PLAZA 5.0)

Identifier: 19.2.2.4
Parent bin: Protein homeostasis > ubiquitin-proteasome system > ubiquitin-fold protein conjugation
Child terms with annotated genes: Protein homeostasis > ubiquitin-proteasome system > ubiquitin-fold protein conjugation > HUB conjugation > ubiquitin-fold protein (HUB) (1)

Protein homeostasis > ubiquitin-proteasome system > ubiquitin-fold protein conjugation > HUB conjugation > ubiquitin-fold protein (HUB) (1):
CBR_g26311
